Pathway: Carotenoid biosynthesis - Limnobacter thiooxidans
KEGG pathway lto00906
Organism: Limnobacter thiooxidans (Prokaryotes > Bacteria > Betaproteobacteria > Limnobacter)
The steps and any description are KEGG's general ones. This genome's genes are matched to them by orthology.
Class: Metabolism > Metabolism of terpenoids and polyketides

Reactions
* Geranylgeranyl diphosphate => Prephytoene diphosphate. 2 Geranylgeranyl diphosphate <=> Diphosphate + Prephytoene diphosphate (R02065, EC 2.5.1.32). Catalysed by 15-cis-phytoene synthase: RGQ30_18350.
* Prephytoene diphosphate => 15-cis-Phytoene. Prephytoene diphosphate <=> Diphosphate + 15-cis-Phytoene (R04218, EC 2.5.1.32). Catalysed by 15-cis-phytoene synthase: RGQ30_18350.
* Prephytoene diphosphate => 15-cis-Phytoene. Prephytoene diphosphate <=> all-trans-Phytoene + Diphosphate (R07270, EC 2.5.1.32). Catalysed by 15-cis-phytoene synthase: RGQ30_18350.
